Threonine biosynthesis in Polyangium aurulentum SDU3-1

Genome GCF_005144635.2 (Myxococcota); 2 of 3 orthologous groups present.

- SrkA, Homoserine kinase (COG2334; EC 2.7.1.39): E8A73_RS03065 (WP_136921176.1, 347 aa), E8A73_RS19365 (WP_136920024.1, 320 aa), E8A73_RS33485 (WP_136918566.1, 322 aa)
- ThrC, Threonine synthase (COG0498; EC 4.2.3.1): E8A73_RS32440 (WP_136918390.1, 442 aa)
Not found in this genome: ThrB (COG0083)
